Formaldehyde assimilation via RuMP pathway in Methylophilus rhizosphaerae

Class: One-carbon metabolism. Proteins placed by automatic annotation (unreviewed entries).

Sub-pathway: D-fructose 6-phosphate from D-ribulose 5-phosphate and formaldehyde
Step 1 of 2: 3-hexulose-6-phosphate synthase (EC 4.1.2.43). Genes: SAMN05192566_0841 (A0A1G9AVG3), SAMN05192566_1940 (A0A1G9DS31)
  D-ribulose 5-phosphate + formaldehyde = D-arabino-hex-3-ulose 6-phosphate [RHEA:25201]
